Target: Ighv4-1
Organism: Mus musculus (translated from human by orthology)
Evidence: text mining, prediction, high-throughput screens or automatic expansion of pathway diagrams; not curated as such by hand
Identifier: A0A075B5R5

Text-mined or predicted regulation:
Transcription factors without a cited paper, each regulates transcription of Ighv4-1: Ctcf, Tfap2c [PAZAR, DoRothEA confidence D]